Pathway: Pentose phosphate pathway - Weissella tructae WS08
KEGG pathway wce00030
Organism: Weissella tructae WS08 (Prokaryotes > Bacteria > Bacilli > Weissella)
Genes are placed on KEGG's reference pathway by orthology. The organism may not use every step.
Only part of this genome's gene assignments is listed here.
Class: Metabolism > Carbohydrate metabolism

The pentose phosphate pathway is a process of glucose turnover that produces NADPH as reducing equivalents and pentoses as essential parts of nucleotides. There are two different phases in the pathway. One is irreversible oxidative phase in which glucose-6P is converted to ribulose-5P by oxidative decarboxylation, and NADPH is generated. The other is reversible non-oxidative phase in which phosphorylated sugars are interconverted to generate xylulose-5P, ribulose-5P, and ribose-5P. Phosphoribosyl pyrophosphate (PRPP) formed from ribose-5P is an activated compound used in the biosynthesis of histidine and purine/pyrimidine nucleotides. This pathway map also shows the Entner-Doudoroff pathway where 6-P-gluconate is dehydrated and then cleaved into pyruvate and glyceraldehyde-3P.

## Pentose phosphate pathway, oxidative phase, glucose-6P => ribulose-5P (module M00006, complete in this genome)
(1) beta-D-Glucose 6-phosphate => D-Glucono-1,5-lactone 6-phosphate. beta-D-Glucose 6-phosphate + NADP+ <=> D-Glucono-1,5-lactone 6-phosphate + NADPH + H+ (R02736, EC 1.1.1.363, 1.1.1.49). Catalysed by glucose-6-phosphate 1-dehydrogenase: WS08_0042. Alternatively: beta-D-Glucose 6-phosphate + NAD+ <=> D-Glucono-1,5-lactone 6-phosphate + NADH + H+ (R10907, EC 1.1.1.363). Catalysed by glucose-6-phosphate 1-dehydrogenase: WS08_0042.
(2) D-Glucono-1,5-lactone 6-phosphate => 6-Phospho-D-gluconate. D-Glucono-1,5-lactone 6-phosphate + H2O <=> 6-Phospho-D-gluconate (R02035, EC 3.1.1.31). Catalysed by 6-phosphogluconolactonase: WS08_0383.
(3) 6-Phospho-D-gluconate => D-Ribulose 5-phosphate. 6-Phospho-D-gluconate + NADP+ <=> D-Ribulose 5-phosphate + CO2 + NADPH + H+ (R01528, EC 1.1.1.44). Catalysed by 6-phosphogluconate dehydrogenase: WS08_0014, WS08_0021. Alternatively: 6-Phospho-D-gluconate + NAD+ <=> D-Ribulose 5-phosphate + CO2 + NADH + H+ (R10221, EC 1.1.1.343). Catalysed by 6-phosphogluconate dehydrogenase: WS08_0014, WS08_0021.

## Pentose phosphate pathway (Pentose phosphate cycle) (module M00004, partly present)
(1) beta-D-Glucose 6-phosphate => D-Glucono-1,5-lactone 6-phosphate. Reaction R02736 (WS08_0042), as in step 1 of module M00006. Alternatively: Reaction R10907 (WS08_0042), as in step 1 of module M00006.
(2) D-Glucono-1,5-lactone 6-phosphate => 6-Phospho-D-gluconate. Reaction R02035 (WS08_0383), as in step 2 of module M00006.
(3) 6-Phospho-D-gluconate => D-Ribulose 5-phosphate. Reaction R01528 (WS08_0014, WS08_0021), as in step 3 of module M00006. Alternatively: Reaction R10221 (WS08_0014, WS08_0021), as in step 3 of module M00006.
(4) D-Ribulose 5-phosphate <=> D-Xylulose 5-phosphate (R01529, EC 5.1.3.1). Catalysed by ribulose-phosphate 3-epimerase: WS08_0325.
(5) From the product of step 3: D-Ribulose 5-phosphate <=> D-Ribose 5-phosphate. D-Ribose 5-phosphate <=> D-Ribulose 5-phosphate (R01056, EC 5.3.1.6). Catalysed by ribose 5-phosphate isomerase A: WS08_1150.
(6) D-Ribose 5-phosphate + D-Xylulose 5-phosphate <=> Sedoheptulose 7-phosphate + D-Glyceraldehyde 3-phosphate. Reaction R01641.
(7) Sedoheptulose 7-phosphate + D-Glyceraldehyde 3-phosphate <=> D-Erythrose 4-phosphate + D-Fructose 6-phosphate. Reaction R08575.
(8) D-Erythrose 4-phosphate + D-Xylulose 5-phosphate <=> D-Fructose 6-phosphate + D-Glyceraldehyde 3-phosphate. Reaction R01067.
(9) D-Fructose 6-phosphate <=> alpha-D-Glucose 6-phosphate. alpha-D-Glucose 6-phosphate <=> D-Fructose 6-phosphate (R13199, EC 5.3.1.9). Catalysed by glucose-6-phosphate isomerase: WS08_0172.
(10) alpha-D-Glucose 6-phosphate <=> beta-D-Glucose 6-phosphate (R02739, EC 5.3.1.9). Catalysed by glucose-6-phosphate isomerase: WS08_0172.

## Further reactions
- D-Fructose 1,6-bisphosphate <=> D-Glyceraldehyde 3-phosphate. D-Fructose 1,6-bisphosphate <=> Glycerone phosphate + D-Glyceraldehyde 3-phosphate (R01068, EC 4.1.2.13). Catalysed by fructose-bisphosphate aldolase, class II: WS08_0378.
- D-Ribose 5-phosphate <=> 5-Phospho-alpha-D-ribose 1-diphosphate. ATP + D-Ribose 5-phosphate <=> AMP + 5-Phospho-alpha-D-ribose 1-diphosphate (R01049, EC 2.7.6.1). Catalysed by ribose-phosphate pyrophosphokinase: WS08_0046, WS08_0823.
- D-Xylulose 5-phosphate => D-Glyceraldehyde 3-phosphate. D-Xylulose 5-phosphate + Orthophosphate <=> Acetyl phosphate + D-Glyceraldehyde 3-phosphate + H2O (R01621, EC 4.1.2.9). Catalysed by xylulose-5-phosphate/fructose-6-phosphate phosphoketolase: WS08_1172.
- alpha-D-Glucose 6-phosphate <=> beta-D-Fructose 6-phosphate (R02740, EC 5.3.1.9). Catalysed by glucose-6-phosphate isomerase: WS08_0172.
- D-Gluconic acid => 6-Phospho-D-gluconate. ATP + D-Gluconic acid <=> ADP + 6-Phospho-D-gluconate (R01737, EC 2.7.1.12). Catalysed by gluconokinase: WS08_0801.
- D-Ribose <=> D-Ribose 5-phosphate. ATP + D-Ribose <=> ADP + D-Ribose 5-phosphate (R01051, EC 2.7.1.15). Catalysed by ribokinase: WS08_0166, WS08_1151.
- alpha-D-Ribose 1-phosphate <=> D-Ribose 5-phosphate (R01057, EC 5.4.2.2, 5.4.2.7). Catalysed by phosphoglucomutase: WS08_0862; phosphopentomutase: WS08_0970.
- 2-Deoxy-D-ribose 1-phosphate <=> 2-Deoxy-D-ribose 5-phosphate (R02749, EC 5.4.2.7). Catalysed by phosphopentomutase: WS08_0970.
- 2-Deoxy-D-ribose 5-phosphate <=> D-Glyceraldehyde 3-phosphate. 2-Deoxy-D-ribose 5-phosphate <=> D-Glyceraldehyde 3-phosphate + Acetaldehyde (R01066, EC 4.1.2.4). Catalysed by deoxyribose-phosphate aldolase: WS08_0971.
- Deoxyribose <=> 2-Deoxy-D-ribose 5-phosphate. 2-Deoxy-D-ribose 5-phosphate + ADP <=> Deoxyribose + ATP (R02750, EC 2.7.1.15). Catalysed by ribokinase: WS08_0166, WS08_1151.

## Modules complete in this genome
- PRPP biosynthesis, ribose-5P => PRPP (M00005)
- Pentose phosphate pathway, oxidative phase, glucose-6P => ribulose-5P (M00006)
